Organism: Streptomyces paludis. Proteins placed by automatic annotation (unreviewed entries).

Member: 6-carboxytetrahydropterin synthase (EC 4.1.2.50). Genes: DVK44_17595 (A0A345HR55), DVK44_27740 (A0A345HVW3)
  7,8-dihydroneopterin 3'-triphosphate + H2O = 6-carboxy-5,6,7,8-tetrahydropterin + triphosphate + acetaldehyde + 2 H(+) [RHEA:27966]
Member: 7-carboxy-7-deazaguanine synthase (EC 4.3.99.3). Genes: queE (DVK44_27735, A0A345HVW2)
  6-carboxy-5,6,7,8-tetrahydropterin + H(+) = 7-carboxy-7-carbaguanine + NH4(+) [RHEA:27974]

Pathway: 7-cyano-7-deazaguanine biosynthesis (purine metabolism) in Streptomyces paludis.
